L-valine biosynthesis in Thauera phenylacetica B4P

Class: Amino-acid biosynthesis. Proteins placed by automatic annotation (unreviewed entries).

Sub-pathway: L-valine from pyruvate
Step 1 of 4: acetolactate synthase (EC 2.2.1.6). Genes: ilvH (C667_11332, N6ZR44), C667_11397 (N6ZRL0), C667_11337 (N6ZRN1), C667_11402 (N6ZXV1)
  2 pyruvate + H(+) = (2S)-2-acetolactate + CO2 [RHEA:25249]
Step 2 of 4: ketol-acid reductoisomerase (NADP(+)) (EC 1.1.1.86); ketol-acid reductoisomerase [NAD(P)(+)] (EC 1.1.1.383). Genes: ilvC (C667_11327, N6YRP2)
  (2R)-2,3-dihydroxy-3-methylbutanoate + NADP(+) = (2S)-2-acetolactate + NADPH + H(+) [RHEA:22068]
  (2R,3R)-2,3-dihydroxy-3-methylpentanoate + NADP(+) = (S)-2-ethyl-2-hydroxy-3-oxobutanoate + NADPH + H(+) [RHEA:13493]
Step 3 of 4: dihydroxy-acid dehydratase (EC 4.2.1.9). Genes: ilvD (C667_15154, N6YX78)
  (2R,3R)-2,3-dihydroxy-3-methylpentanoate = (S)-3-methyl-2-oxopentanoate + H2O [RHEA:27694]
  (2R)-2,3-dihydroxy-3-methylbutanoate = 3-methyl-2-oxobutanoate + H2O [RHEA:24809]
Step 4 of 4: branched-chain-amino-acid transaminase (EC 2.6.1.42). Genes: ilvE (C667_18871, N6ZLP2)
  L-isoleucine + 2-oxoglutarate = (S)-3-methyl-2-oxopentanoate + L-glutamate [RHEA:24801]
  L-leucine + 2-oxoglutarate = 4-methyl-2-oxopentanoate + L-glutamate [RHEA:18321]
  L-valine + 2-oxoglutarate = 3-methyl-2-oxobutanoate + L-glutamate [RHEA:24813]
